Organism: Homo sapiens
Evidence: text mining, prediction, high-throughput screens or automatic expansion of pathway diagrams; not curated as such by hand

Text-mined or predicted regulation:
1. Transcription factors without a cited paper, each regulates transcription of [this gene product]: CTCF, E2F4, EGR1, TFAP2C [PAZAR, DoRothEA confidence D]; NRF1 [ENCODE-proximal]

Target: CCDC127
Identifier: Q96BQ5
Protein name: Coiled-coil domain-containing protein 127